A KEGG organism pathway
Organism: Flavisolibacter tropicus (Prokaryotes > Bacteria > Bacteroidota > Flavisolibacter)
The steps and any description are KEGG's general ones. This genome's genes are matched to them by orthology.

## Reaction sequence 1
1) D-Glucose 1-phosphate => dTDP-glucose. dTTP + D-Glucose 1-phosphate <=> Diphosphate + dTDP-glucose (R02328, EC 2.7.7.24). Catalysed by glucose-1-phosphate thymidylyltransferase: SY85_08150, SY85_20100.
2) dTDP-glucose => dTDP-4-oxo-6-deoxy-D-glucose. dTDP-glucose <=> dTDP-4-oxo-6-deoxy-D-glucose + H2O (R06513, EC 4.2.1.46). Catalysed by dTDP-glucose 4,6-dehydratase: SY85_20080, SY85_20090.
3) dTDP-4-oxo-6-deoxy-D-glucose <=> dTDP-4-dehydro-beta-L-rhamnose (R06514, EC 5.1.3.13). Catalysed by dTDP-4-dehydrorhamnose 3,5-epimerase: SY85_06820.
4) dTDP-4-dehydro-beta-L-rhamnose => dTDP-L-rhamnose. dTDP-L-rhamnose + NADP+ <=> dTDP-4-dehydro-beta-L-rhamnose + NADPH + H+ (R02777, EC 1.1.1.133). Catalysed by dTDP-4-dehydrorhamnose reductase: SY85_03290, SY85_06815.

## Further reactions
- D-Glucose 1-phosphate <=> D-Glucose 6-phosphate (R08639, EC 5.4.2.2). Catalysed by phosphoglucomutase: SY85_01615.
- 1D-myo-Inositol 3-phosphate => myo-Inositol. 1D-myo-Inositol 3-phosphate + H2O <=> myo-Inositol + Orthophosphate (R01187, EC 3.1.3.25). Catalysed by myo-inositol-1(or 4)-monophosphatase: SY85_16215.
- D-Glucose => D-Glucose 6-phosphate. ATP + D-Glucose <=> ADP + D-Glucose 6-phosphate (R00299, EC 2.7.1.2). Catalysed by glucokinase: SY85_04950; glucokinase: SY85_02435.

This pathway is Streptomycin biosynthesis - Flavisolibacter tropicus.
KEGG pathway fla00521
Class: Metabolism > Biosynthesis of other secondary metabolites

Streptomycin is an aminocyclitol-aminoglycoside antibiotic produced by Streptomyces griseus. Streptomycin consists of aminocyclitol (streptidine), 6-deoxyhexose (streptose), and N-methyl-L-glucosamine moieties, which are formed by independent biosynthetic pathways. All of the moieties are derived from D-glucose. The streptidine moiety is synthesized via myo-inositol, which is then oxidized at C-1 and transaminated to give scyllo-inosamine. After phosphorylation, the compound is transamidinated by arginine. The same procedure is repeated at the C-3 position. The streptose moiety is made from D-glucose via a dTDP-glucose pathway. The exact biosynthetic route for the N-methyl-L-glucosamine moiety is unknown, though the biosynthetic gene cluster have been proposed.

## Modules complete in this genome
- dTDP-L-Rha biosynthesis, Glc-1P => dTDP-L-Rha (M00793)
